Phenazine biosynthesis - Lichenicola cladoniae
KEGG pathway lck00405
Organism: Lichenicola cladoniae (Prokaryotes > Bacteria > Alphaproteobacteria > Lichenicola)
Projected from a reference pathway through KEGG orthologs, so not all of it need apply to this organism.
Class: Metabolism > Biosynthesis of other secondary metabolites

[Reactions]
* (5S,6S)-6-Amino-5-hydroxycyclohexa-1,3-diene-1-carboxylate <=> (1R,6S)-6-Amino-5-oxocyclohex-2-ene-1-carboxylate (R09707, EC 5.3.3.17). Catalysed by trans-2,3-dihydro-3-hydroxyanthranilate isomerase: HN018_06315.
* Chorismate => Anthranilate. Chorismate + L-Glutamine <=> Anthranilate + Pyruvate + L-Glutamate (R00986, EC 4.1.3.27). Catalysed by anthranilate synthase component I: trpE (HN018_09730); anthranilate synthase component II: HN018_09735.
